Pathway: Pantothenate and CoA biosynthesis - Methylotuvimicrobium buryatense
KEGG pathway mbur00770
Organism: Methylotuvimicrobium buryatense (Prokaryotes > Bacteria > other Gammaproteobacteria > Methylotuvimicrobium)
The steps and any description are KEGG's general ones. This genome's genes are matched to them by orthology.
Class: Metabolism > Metabolism of cofactors and vitamins

Pantothenate biosynthesis, valine/L-aspartate => pantothenate (module M00119, complete in this genome):
Step 1: L-Valine <=> 3-Methyl-2-oxobutanoic acid. L-Valine + 2-Oxoglutarate <=> 3-Methyl-2-oxobutanoic acid + L-Glutamate (R01214, EC 2.6.1.42). Catalysed by branched-chain amino acid aminotransferase: EQU24_07045.
Step 2: 3-Methyl-2-oxobutanoic acid => 2-Dehydropantoate. 5,10-Methylenetetrahydrofolate + 3-Methyl-2-oxobutanoic acid + H2O <=> Tetrahydrofolate + 2-Dehydropantoate (R01226, EC 2.1.2.11). Catalysed by 3-methyl-2-oxobutanoate hydroxymethyltransferase: panB (EQU24_03295).
Step 3: 2-Dehydropantoate <=> (R)-Pantoate. (R)-Pantoate + NADP+ <=> 2-Dehydropantoate + NADPH + H+ (R02472, EC 1.1.1.169). Catalysed by 2-dehydropantoate 2-reductase: EQU24_17550.
Step 4: New starting compound: L-Aspartate => beta-Alanine. L-Aspartate <=> beta-Alanine + CO2 (R00489, EC 4.1.1.11). Catalysed by aspartate 1-decarboxylase: EQU24_03280.
Step 5: (R)-Pantoate + beta-Alanine => Pantothenate. ATP + (R)-Pantoate + beta-Alanine <=> AMP + Diphosphate + Pantothenate (R02473, EC 6.3.2.1). Catalysed by pantoate--beta-alanine ligase: EQU24_03290.

Coenzyme A biosynthesis, pantothenate => CoA (module M00120, complete in this genome):
Step 1: Pantothenate => D-4'-Phosphopantothenate. ATP + Pantothenate <=> ADP + D-4'-Phosphopantothenate (R03018, EC 2.7.1.33). Catalysed by type III pantothenate kinase: EQU24_11305.
Step 2: D-4'-Phosphopantothenate => (R)-4'-Phosphopantothenoyl-L-cysteine. CTP + D-4'-Phosphopantothenate + L-Cysteine <=> CMP + Diphosphate + (R)-4'-Phosphopantothenoyl-L-cysteine (R04231, EC 6.3.2.5). Catalysed by phosphopantothenoylcysteine decarboxylase / phosphopantothenate---cysteine ligase: coaBC (EQU24_00730).
Step 3: (R)-4'-Phosphopantothenoyl-L-cysteine => Pantetheine 4'-phosphate. (R)-4'-Phosphopantothenoyl-L-cysteine <=> Pantetheine 4'-phosphate + CO2 (R03269, EC 4.1.1.36). Catalysed by phosphopantothenoylcysteine decarboxylase / phosphopantothenate---cysteine ligase: coaBC.
Step 4: Pantetheine 4'-phosphate <=> Dephospho-CoA. ATP + Pantetheine 4'-phosphate <=> Diphosphate + Dephospho-CoA (R03035, EC 2.7.7.3). Catalysed by pantetheine-phosphate adenylyltransferase: EQU24_06005.
Step 5: Dephospho-CoA => CoA. ATP + Dephospho-CoA <=> ADP + CoA (R00130, EC 2.7.1.24). Catalysed by dephospho-CoA kinase: EQU24_03360.

Further reactions:
Pantetheine 4'-phosphate <=> Dephospho-CoA. Dephospho-CoA + H2O <=> Pantetheine 4'-phosphate + AMP (R03036, EC 3.6.1.9). Catalysed by nucleoside triphosphate diphosphatase: EQU24_09375.
CoA + Apo-[acyl-carrier protein] => Acyl-carrier protein + Adenosine 3',5'-bisphosphate. CoA + Apo-[acyl-carrier protein] <=> Adenosine 3',5'-bisphosphate + Acyl-carrier protein (R01625, EC 2.7.8.-). Catalysed by 4'-phosphopantetheinyl transferase: EQU24_06055, EQU24_11935.
Pyruvate => (S)-2-Acetolactate. (S)-2-Acetolactate + CO2 <=> 2 Pyruvate (R00226, EC 2.2.1.6). Catalysed by acetolactate synthase I/II/III large subunit: EQU24_04060; acetolactate synthase I/III small subunit: ilvN (EQU24_04065).
(S)-2-Acetolactate => (R)-2,3-Dihydroxy-3-methylbutanoate. (R)-2,3-Dihydroxy-3-methylbutanoate + NADP+ <=> (S)-2-Acetolactate + NADPH + H+ (R04439, EC 1.1.1.86). Catalysed by ketol-acid reductoisomerase: ilvC (EQU24_04070).
(R)-2,3-Dihydroxy-3-methylbutanoate => 3-Methyl-2-oxobutanoic acid. (R)-2,3-Dihydroxy-3-methylbutanoate <=> 3-Methyl-2-oxobutanoic acid + H2O (R04441, EC 4.2.1.9). Catalysed by dihydroxy-acid dehydratase: ilvD (EQU24_09430).
Pantetheine => Pantetheine 4'-phosphate. ATP + Pantetheine <=> ADP + Pantetheine 4'-phosphate (R02971, EC 2.7.1.33). Catalysed by type III pantothenate kinase: EQU24_11305.
N-((R)-Pantothenoyl)-L-cysteine => (R)-4'-Phosphopantothenoyl-L-cysteine. ATP + N-((R)-Pantothenoyl)-L-cysteine <=> ADP + (R)-4'-Phosphopantothenoyl-L-cysteine (R04391, EC 2.7.1.33). Catalysed by type III pantothenate kinase: EQU24_11305.

Modules complete in this genome:
Valine/isoleucine biosynthesis, pyruvate => valine / 2-oxobutanoate => isoleucine (M00019)
Pantothenate biosynthesis, valine/L-aspartate => pantothenate (M00119)
Coenzyme A biosynthesis, pantothenate => CoA (M00120)
